# RNA biosynthesis > RNA polymerase II-dependent transcription > transcription co-activation > MEDIATOR complex > head module > component MED8

Organism: Punica granatum
Source: MapMan bin assignment (PLAZA 5.0)

Genes assigned to this bin (1):
- PGR119G2289

Identifier: 15.3.4.4.1.2
Parent bin: RNA biosynthesis > RNA polymerase II-dependent transcription > transcription co-activation > MEDIATOR complex > head module
